Organism: Tannerella sp. oral taxon BU063 isolate Cell 6/7/9. Proteins placed by automatic annotation (unreviewed entries).

Sub-pathway: acetate and pyruvate from L-glutamate
Step 1 of 4: methylaspartate mutase (EC 5.4.99.1). Genes: glmE (T231_07545, W2CRY0), glmS (T231_07535, W2CU67)
  (2S,3S)-3-methyl-L-aspartate = L-glutamate [RHEA:12857]
Step 2 of 4: methylaspartate ammonia-lyase (EC 4.3.1.2). Genes: T231_07550 (W2CS41)
  (2S,3S)-3-methyl-L-aspartate = mesaconate + NH4(+) [RHEA:12829]

Pathway: L-glutamate degradation via mesaconate pathway (amino-acid degradation) in Tannerella sp. oral taxon BU063 isolate Cell 6/7/9.
